Target: A6JCR8
Organism: Rattus norvegicus (translated from human by orthology)
Identifier: A6JCR8

Regulation collected from pathway and interaction resources:
- Binding partners, no direction known: Smad9 [HPRD, SPIKE; PMID 15231748]; Ubc [DIP, HINT; PMID 17597759, 22427669, 27182664]; Ubd [HINT, Lit-BM-17; PMID 20975683, 22427669]; Ube2d2 [BioGRID, HINT; PMID 17580310, 17597759, 19250909, 28134249, 29643511, 36758106]; Ube2z [BioGRID, HINT, Lit-BM-17; PMID 24528925, 35970836, 17597759, 19250909, 20975683, 22427669, 27569286, 31575873, 36758106]